# Amino acid metabolism > degradation > cysteine > sulfur dioxygenase

Organism: Dioscorea dumetorum
Source: MapMan bin assignment (PLAZA 5.0)

Genes assigned to this bin (2):
- DDU613G0614
- DDU800G0039

Identifier: 4.2.6.2
Parent bin: Amino acid metabolism > degradation > cysteine
